(R)-pantothenate biosynthesis in Alicyclobacillus tolerans

Class: Cofactor biosynthesis. Proteins placed by automatic annotation (unreviewed entries).

Sub-pathway: (R)-pantoate from 3-methyl-2-oxobutanoate
Step 1 of 2: 3-methyl-2-oxobutanoate hydroxymethyltransferase (EC 2.1.2.11). Genes: panB (SAMN05443507_10586, A0A1M6N551)
  (6R)-5,10-methylene-5,6,7,8-tetrahydrofolate + 3-methyl-2-oxobutanoate + H2O = 2-dehydropantoate + (6S)-5,6,7,8-tetrahydrofolate [RHEA:11824]
Step 2 of 2: 2-dehydropantoate 2-reductase (EC 1.1.1.169). Genes: SAMN05443507_103108 (A0A1M6LXC0)
  (R)-pantoate + NADP(+) = 2-dehydropantoate + NADPH + H(+) [RHEA:16233]

Sub-pathway: beta-alanine from L-aspartate
Step 1 of 1: aspartate 1-decarboxylase (EC 4.1.1.11). Genes: panD (SAMN05443507_101135, A0A1M6K386), panD (SAMN05443507_10286, A0A1M6L351)
  L-aspartate + H(+) = beta-alanine + CO2 [RHEA:19497]

Sub-pathway: (R)-pantothenate from (R)-pantoate and beta-alanine
Step 1 of 1: pantoate--beta-alanine ligase (AMP-forming) (EC 6.3.2.1). Genes: panC (SAMN05443507_10585, A0A1M6N524)
  (R)-pantoate + beta-alanine + ATP = (R)-pantothenate + AMP + diphosphate + H(+) [RHEA:10912]
